Fatty acid biosynthesis in Archaeoglobus profundus DSM 5631
Subsystem of KBase model GCF_000025285.1, a genome-scale metabolic model of Archaeoglobus profundus DSM 5631. It holds 5 reactions and 2 genes.
The model file names no subsystems; reactions are grouped by the subsystem or pathway that their identifiers have in BiGG, VMH, KEGG or MetaCyc, so a group may be only a fragment of its pathway.

reaction | equation | compartment | EC | gene rule | PMID
biotin-carboxyl-carrier-protein:carbon-dioxide ligase (ADP-forming) | ATP + H2CO3 + Holo-[carboxylase] <-> ADP + Phosphate + H+ + Carboxybiotin-carboxyl-carrier protein | cytosol | 6.3.4.14 | ARCPR_RS00180 | -
fatty-acid--CoA ligase (hexadecenoate), peroxisomal | ATP + CoA + hexadecenoate -> PPi + AMP + Hexadecenoyl-CoA | cytosol | - | ARCPR_RS05210 | -
Palmitate:CoA ligase (AMP-forming) | ATP + CoA + Palmitate -> PPi + AMP + H+ + Palmitoyl-CoA | cytosol | 6.2.1.3 | ARCPR_RS05210 | -
fatty-acyl-ACP synthase (n-C14:0ACP), mitochondrial | H2O + 2 NADP + CO2 + Myristoyl-ACP + ACP -> 2 NADPH + 2 H+ + Dodecanoyl-ACP + Malonyl-acyl-carrierprotein- | cytosol | - | - | -
FabH | CoA + CO2 + Acetoacetyl-ACP -> Acetyl-CoA + Malonyl-acyl-carrierprotein- | cytosol | 2.3.1.180 | - | -